Complex: Predicted complex GABPA-GABPB1-RARRES1
Organism: Homo sapiens
Complex Portal accession: CPX-15100

Components:
- RARRES1 (Retinoic acid receptor responder protein 1, UniProt P49788)
- GABPA (GA-binding protein alpha chain, UniProt Q06546)
- GABPB1 (GA-binding protein subunit beta-1, UniProt Q06547)

hu.MAP: huMAP3_13076.1
Evidence: machine learning method evidence used in automatic assertion (ECO:0008004)